DUMP biosynthesis in Nocardiopsis mwathae

Class: Pyrimidine metabolism. Proteins placed by automatic annotation (unreviewed entries).

Sub-pathway: dUMP from dCTP
Step 1 of 1: dCTP deaminase (dUMP-forming) (EC 3.5.4.30). Genes: dcd (HNR23_004767, A0A7X0D7J5)
  dCTP + 2 H2O = dUMP + NH4(+) + diphosphate [RHEA:19205]

Sub-pathway: dUMP from dCTP (dUTP route)
Step 2 of 2: dUTP diphosphatase (EC 3.6.1.23). Genes: dut (HNR23_001293, A0A7W9YFJ1)
  dUTP + H2O = dUMP + diphosphate + H(+) [RHEA:10248]
